homogalacturonan biosynthesis

Organism: Spirodela polyrhiza
Source: SpirodelaCyc enzyme list, placed on PMN pathways by enzyme name (computationally predicted pathway/genome database)

Reaction steps:
1. a homogalacturonan + UDP-α-D-galacturonate => a homogalacturonan + UDP (EC 2.4.1.43; 2.4.1.43-RXN)
   enzyme: UDP-D-galacturonate:1,4-a-poly-D-galacturonate 4-a-D-galacturonosyltransferase, encoded by SPIPO0G0105500, SPIPO12G0008200, SPIPO12G0021200, SPIPO0G0167500, SPIPO0G0171800, SPIPO0G0114900, SPIPO24G0027100, SPIPO24G0019100, SPIPO20G0034800, SPIPO24G0018900, SPIPO24G0025400, SPIPO2G0081200, SPIPO2G0038300, SPIPO2G0114200, SPIPO22G0015800, SPIPO2G0012100, SPIPO13G0028800, SPIPO19G0000700, SPIPO3G0011500, SPIPO3G0106200, SPIPO1G0056300, SPIPO1G0036100, SPIPO9G0018100, SPIPO7G0012600, SPIPO17G0032200, SPIPO29G0010100
2. S-adenosyl-L-methionine + a homogalacturonan => methyl-esterified homogalacturonan + S-adenosyl-L-homocysteine + H+ (EC 2.1.1; RXN-2081)
   no enzyme is linked to this step in the database

Genes (26): SPIPO0G0105500, SPIPO12G0008200, SPIPO12G0021200, SPIPO0G0167500, SPIPO0G0171800, SPIPO0G0114900, SPIPO24G0027100, SPIPO24G0019100, SPIPO20G0034800, SPIPO24G0018900, SPIPO24G0025400, SPIPO2G0081200, SPIPO2G0038300, SPIPO2G0114200, SPIPO22G0015800, SPIPO2G0012100, SPIPO13G0028800, SPIPO19G0000700, SPIPO3G0011500, SPIPO3G0106200, SPIPO1G0056300, SPIPO1G0036100, SPIPO9G0018100, SPIPO7G0012600, SPIPO17G0032200, SPIPO29G0010100

Identifier: PWY-1061
Synonyms: pectin biosynthesis
Pathway class: Primary Cell Wall; Polysaccharide Biosynthesis
Linked pathways: UDP-α-D-galacturonate -> UDP-α-D-galacturonate biosynthesis II (from D-galacturonate) -> UDP-α-D-galacturonate biosynthesis I (from UDP-D-glucuronate)
Evidence in the reference record: experimental
References: PMID 11554482, 11553763, 10482684, 10805450, 15563616

Summary (from the reference record of this pathway):
Homogalacturonan (HGA) is a linear chain of 1,4-linked a-D-galacturonic acid residues in which some of the carboxyl groups are methyl esterified. HGA accounts for up to 60% of the pectin found in primary cell walls of all plants. To synthesize HGA, UDP-galacturonate is formed from UDP-glucuronate in the cytosol. UDP- galacturonate is then transported into the Golgi by a proposed UDP- galacturonate:UMP antiporter. The galacturonate residue is transferred onto a growing HGA chain. Some of the newly added galacturonate residues are methyl esterifed at the C-6 carboxyl group. Vesicles containing the newly synthesized HGA are targeted to and fuse with the plasmamembrane thereby releasing the HGA into the exocellular space for subsequent incorporation into the wall.
